Sulfur metabolism in Callorhinus ursinus

Class: Energy metabolism. Proteins placed by automatic annotation (unreviewed entries).

Member: sulfite oxidase (EC 1.8.3.1). Genes: SUOX (A0A3Q7RDC2)
  sulfite + O2 + H2O = sulfate + H2O2 [RHEA:24600]
